Fatty acid beta-oxidation in Strongylus vulgaris

Class: Lipid metabolism. Proteins placed by automatic annotation (unreviewed entries).

Member. Genes: SVUK_LOCUS1727 (A0A3P7IIT1), SVUK_LOCUS5765 (A0A3P7J308)
  4,8-dimethylnonanoyl-CoA + (R)-carnitine = O-4,8-dimethylnonanoyl-(R)-carnitine + CoA [RHEA:44860]
